CTP biosynthesis via de novo pathway in Lautropia dentalis

Class: Pyrimidine metabolism. Proteins placed by automatic annotation (unreviewed entries).

Sub-pathway: UDP from UMP (UMPK route)
Step 1 of 1: UMP kinase (EC 2.7.4.22). Genes: pyrH (EHV23_04535, A0A3R8MSJ1)
  UMP + ATP = UDP + ADP [RHEA:24400]
